Target: STAMBPL1
Organism: Homo sapiens
Evidence: text mining, prediction, high-throughput screens or automatic expansion of pathway diagrams; not curated as such by hand
Identifier: Q96FJ0
Protein name: AMSH-like protease

Text-mined or predicted regulation:
- STAT1 (Signal transducer and activator of transcription 1-alpha/beta) regulates transcription of STAMBPL1 [PAZAR, DoRothEA confidence D; PMID 17558387]
- Transcription factors without a cited paper, each regulates transcription of STAMBPL1: CEBPA, CTCF, E2F1, E2F4, ETS1, GATA2, HNF4A, MITF, SPI1, TAL1, TFAP2C [PAZAR, DoRothEA confidence D]; NR1H2, PBX3, STAT5B, TERF1 [ReMap, DoRothEA confidence D]